# Mismatch repair - Arthrobacter gengyunqii
KEGG pathway ageg03430
Organism: Arthrobacter gengyunqii (Prokaryotes > Bacteria > Actinomycetota > Arthrobacter)
Derived from the reference map by orthology, which does not show that the pathway is active here.
Class: Genetic Information Processing > Replication and repair

DNA mismatch repair (MMR) is a highly conserved biological pathway that plays a key role in maintaining genomic stability. MMR corrects DNA mismatches generated during DNA replication, thereby preventing mutations from becoming permanent in dividing cells. MMR also suppresses homologous recombination and was recently shown to play a role in DNA damage signaling. Defects in MMR are associated with genome-wide instability, predisposition to certain types of cancer including HNPCC, resistance to certain chemotherapeutic agents, and abnormalities in meiosis and sterility in mammalian systems. The Escherichia coli MMR pathway has been extensively studied and is well characterized. In E. coli, the mismatch-activated MutS-MutL-ATP complex licenses MutH to incise the nearest unmethylated GATC sequence. UvrD and an exonuclease generate a gap. This gap is filled by pol III and DNA ligase. The GATC sites are then methylated by Dam. Several human MMR proteins have been identified based on their homology to E. coli MMR proteins. These include human homologs of MutS and MutL. Although E. coli MutS and MutL proteins are homodimers, human MutS and MutL homologs are heterodimers. The role of hemimethylated dGATC sites as a signal for strand discrimination is not conserved from E. coli to human. Human MMR is presumed to be nick-directed in vivo, and is thought to discriminate daughter and template strands using a strand-specific nick.

## Genes
  pcrA (MUG94_02595): DNA helicase PcrA [K03657; EC 5.6.2.4]
  MUG94_12835: ATP-dependent DNA helicase UvrD2 [K03657; EC 5.6.2.4]
  MUG94_12865: ATP-dependent helicase [K03657; EC 5.6.2.4]
  xseA (MUG94_13325): exodeoxyribonuclease VII large subunit [K03601; EC 3.1.11.6]
  MUG94_13330: exodeoxyribonuclease VII small subunit [K03602; EC 3.1.11.6]
  ssb (MUG94_10835): single-stranded DNA-binding protein [K03111]
  MUG94_16965: single-stranded DNA-binding protein [K03111]
  dnaE (MUG94_06540): DNA polymerase III subunit alpha [K02337; EC 2.7.7.7]
  dnaN (MUG94_00010): DNA polymerase III subunit beta [K02338; EC 2.7.7.7]
  holA (MUG94_09710): DNA polymerase III subunit delta [K02340; EC 2.7.7.7]
  MUG94_02035: DNA polymerase III subunit delta' [K02341; EC 2.7.7.7]
  MUG94_11940: exonuclease [K02342; EC 2.7.7.7]
  MUG94_12880: 3'-5' exonuclease [K02342; EC 2.7.7.7]
  ligA (MUG94_05200): NAD-dependent DNA ligase LigA [K01972; EC 6.5.1.2]
